Phospholipid metabolism in Deinococcus grandis

Class: Lipid metabolism. Proteins placed by automatic annotation (unreviewed entries).

Member: acyl phosphate:glycerol-3-phosphate acyltransferase (EC 2.3.1.275). Genes: plsY (DEIGR_101930, A0A100HJI2), plsY (DEIGR_102555, A0A100HKQ1)
  an acyl phosphate + sn-glycerol 3-phosphate = a 1-acyl-sn-glycero-3-phosphate + phosphate [RHEA:34075]
Member: phosphate acyltransferase (EC 2.3.1.274). Genes: plsX (DEIGR_102136, A0A117DNQ4)
  a fatty acyl-[ACP] + phosphate = an acyl phosphate + holo-[ACP] [RHEA:42292]
